EMBL GEMs Lachnoclostridium phocaeense Marseille P3177: Transport
Organism: Lachnoclostridium phocaeense Marseille P3177
73 reactions and 70 genes.
The model file names no subsystems; reactions are grouped by the subsystem or pathway that their identifiers have in BiGG, VMH, KEGG or MetaCyc, so a group may be only a fragment of its pathway.

reaction | equation | compartment | EC | gene rule | PMID
2 Phosphoglycolate transport inout via proton symport | H+ [extracellular space] + 2-Phosphoglycolate [extracellular space] <=> 2-Phosphoglycolate [cytosol] + H+ [cytosol] | several | - | - | -
4-hydroxy-L-threonine transport | 4-Hydroxy-L-threonine [extracellular space] <=> 4-Hydroxy-L-threonine [periplasm] | several | - | - | -
5 Methylthio D ribose transport inout via proton symport | 5-Methylthio-D-ribose [extracellular space] + H+ [extracellular space] <=> 5-Methylthio-D-ribose [cytosol] + H+ [cytosol] | several | - | - | -
L arabinitol transport via passive diffusion | L Arabinitol [extracellular space] <=> L Arabinitol [cytosol] | several | - | - | -
4 aminobenzoate extracellular to cytosol | 4-Aminobenzoate [extracellular space] <=> 4-Aminobenzoate [cytosol] | several | - | - | -
L-arabinose transport via ABC system | ATP [cytosol] + H2O [cytosol] + L-Arabinose [extracellular space] => ADP [cytosol] + L-Arabinose [cytosol] + H+ [cytosol] + Phosphate [cytosol] | several | 3.6.3.17 | WP_076780214.1 | -
L-arabinose transport via proton symport | L-Arabinose [extracellular space] + H+ [extracellular space] <=> L-Arabinose [cytosol] + H+ [cytosol] | several | - | WP_083582624.1 | -
Cadmium transport out via ABC system | ATP [cytosol] + Cadmium [cytosol] + H2O [cytosol] => ADP [cytosol] + H+ [cytosol] + Phosphate [cytosol] + Cadmium [extracellular space] | several | 3.6.3.46 | WP_076776857.1 or WP_076778243.1 or WP_076779084.1 | -
Oligo-cellulose (6) transport via ABC system | ATP [cytosol] + H2O [cytosol] + Cellulose (n=6 repeating units) [extracellular space] => ADP [cytosol] + H+ [cytosol] + Phosphate [cytosol] + Cellulose (n=6 repeating units) [cytosol] | several | - | - | -
Choline sulfate transport in via ABC system | ATP [cytosol] + H2O [cytosol] + Choline sulfate [extracellular space] => ADP [cytosol] + H+ [cytosol] + Phosphate [cytosol] + Choline sulfate [cytosol] | several | - | - | -
Citrate transport in via Mg complex | Citrate [extracellular space] + H+ [extracellular space] + Magnesium [extracellular space] => Citrate [cytosol] + H+ [cytosol] + Magnesium [cytosol] | several | - | WP_076780633.1 | -
Citrate transport in via Mn complex | Citrate [extracellular space] + H+ [extracellular space] + Mn2+ [extracellular space] => Citrate [cytosol] + H+ [cytosol] + Mn2+ [cytosol] | several | - | WP_076780633.1 | -
Citrate transport in via Zn complex | Citrate [extracellular space] + H+ [extracellular space] + Zinc [extracellular space] => Citrate [cytosol] + H+ [cytosol] + Zinc [cytosol] | several | - | WP_076780633.1 | -
Copper export via ATPase | ATP [cytosol] + Cu2+ [cytosol] + H2O [cytosol] => ADP [cytosol] + H+ [cytosol] + Phosphate [cytosol] + Cu2+ [extracellular space] | several | 3.6.3.4 | WP_076776644.1 | -
Cys Gly transport in via symport | Cys-Gly [extracellular space] + H+ [extracellular space] => Cys-Gly [cytosol] + H+ [cytosol] | several | - | - | -
D-alanine transport via proton symport | D-Alanine [extracellular space] + H+ [extracellular space] <=> D-Alanine [cytosol] + H+ [cytosol] | several | - | WP_076776488.1 | -
Dodecanoate transport via proton symport | Dodecanoate (n-C12:0) [periplasm] + H+ [periplasm] => Dodecanoate (n-C12:0) [cytosol] + H+ [cytosol] | several | - | - | -
Dextrin transport in via proton symport | H+ [extracellular space] + Dextrin [extracellular space] => H+ [cytosol] + Dextrin [cytosol] | several | - | - | -
Dihydroxyacetone transport via facilitated diffusion | Dihydroxyacetone [extracellular space] <=> Dihydroxyacetone [cytosol] | several | - | - | -
Iron (II) transport via ABC system | ATP [cytosol] + H2O [cytosol] + Fe2+ [extracellular space] => ADP [cytosol] + Fe2+ [cytosol] + H+ [cytosol] + Phosphate [cytosol] | several | - | WP_076776746.1 or WP_076777404.1 or WP_076778639.1 | -
Folate transport via proton simport | H+ [extracellular space] + Folate [extracellular space] <=> H+ [cytosol] + Folate [cytosol] | several | - | - | -
Galactitol transport via PEP:Pyr PTS | Phosphoenolpyruvate [cytosol] + Galactitol [extracellular space] => Galactitol 1-phosphate [cytosol] + Pyruvate [cytosol] | several | - | - | -
D-glucose transport via ABC system | ATP [cytosol] + H2O [cytosol] + D-Glucose [extracellular space] => ADP [cytosol] + D-Glucose [cytosol] + H+ [cytosol] + Phosphate [cytosol] | several | 3.6.3.17 | WP_033126993.1 and WP_033127160.1 and WP_076780238.1 | -
D-gluconate transport via proton symport, reversible | D-Gluconate [extracellular space] + H+ [extracellular space] <=> D-Gluconate [cytosol] + H+ [cytosol] | several | - | WP_076777624.1 | -
D-glucuronate transport via proton symport, reversible | D-Glucuronate [extracellular space] + H+ [extracellular space] <=> D-Glucuronate [cytosol] + H+ [cytosol] | several | - | - | -
L-glutamine transport via ABC system | ATP [cytosol] + H2O [cytosol] + L-Glutamine [extracellular space] => ADP [cytosol] + L-Glutamine [cytosol] + H+ [cytosol] + Phosphate [cytosol] | several | 3.6.3.21 | WP_076777223.1 and WP_076777224.1 and WP_076779783.1 | -
L-glutamate transport via ABC system | ATP [cytosol] + H2O [cytosol] + L-Glutamate [extracellular space] => ADP [cytosol] + L-Glutamate [cytosol] + H+ [cytosol] + Phosphate [cytosol] | several | 3.6.3.21 | WP_076780595.1 and WP_076780596.1 | -
L glutamate transport via proton symport  reversible | L-Glutamate [extracellular space] + H+ [extracellular space] <=> L-Glutamate [cytosol] + H+ [cytosol] | several | - | WP_076780404.1 | -
Glucan transport via ATP transporter | ATP [cytosol] + H2O [cytosol] + Beta-1,3/1,4-glucan (Barley, n=6, Glc beta1->3,4 Glc) [extracellular space] => ADP [cytosol] + H+ [cytosol] + Phosphate [cytosol] + Beta-1,3/1,4-glucan (Barley, n=6, Glc beta1->3,4 Glc) [cytosol] | several | - | - | -
Glucan transport via ATP transporter | ATP [cytosol] + H2O [cytosol] + Beta-1,3/1,4-glucan (Barley, n=4, Glc beta1->3,4 Glc) [extracellular space] => ADP [cytosol] + H+ [cytosol] + Phosphate [cytosol] + Beta-1,3/1,4-glucan (Barley, n=4, Glc beta1->3,4 Glc) [cytosol] | several | - | - | -
Glycine betaine transport via proton symport, reversible | Glycine betaine [extracellular space] + H+ [extracellular space] <=> Glycine betaine [cytosol] + H+ [cytosol] | several | - | - | -
Hexadecanoate transport via proton symport | H+ [periplasm] + Hexadecanoate (n-C16:0) [periplasm] => H+ [cytosol] + Hexadecanoate (n-C16:0) [cytosol] | several | - | WP_076778587.1 | -
Isocitrate transport in via Mg complex | H+ [extracellular space] + Magnesium [extracellular space] + Isocitrate [extracellular space] => H+ [cytosol] + Isocitrate [cytosol] + Magnesium [cytosol] | several | - | WP_076780633.1 | -
Indoleacetaldehyde transport  extracellular | Indole 3 acetaldehyde [cytosol] <=> Indole 3 acetaldehyde [extracellular space] | several | - | - | -
L isoleucine reversible transport via proton symport | H+ [extracellular space] + L-Isoleucine [extracellular space] <=> H+ [cytosol] + L-Isoleucine [cytosol] | several | - | WP_076781087.1 or (WP_076778035.1 and WP_076778037.1) | -
Inositol transport in via proton symport | H+ [extracellular space] + Myo-Inositol [extracellular space] <=> H+ [cytosol] + Myo-Inositol [cytosol] | several | - | - | -
Potassium transport via uniport (facilitated diffusion) | Potassium [extracellular space] => Potassium [cytosol] | several | - | WP_076778553.1 | -
Lactose transport via ABC system (import) | ATP [cytosol] + H2O [cytosol] + Lactose [extracellular space] => ADP [cytosol] + H+ [cytosol] + Lactose [cytosol] + Phosphate [cytosol] | several | - | WP_033126584.1 and WP_076779838.1 and WP_076779843.1 | -
L leucine reversible transport via proton symport | H+ [extracellular space] + L-Leucine [extracellular space] <=> H+ [cytosol] + L-Leucine [cytosol] | several | - | WP_076781087.1 or (WP_076778035.1 and WP_076778037.1) | -
Laminoribiose transport via ABC-transporter | ATP [cytosol] + H2O [cytosol] + Laminaribiose [extracellular space] => ADP [cytosol] + H+ [cytosol] + Phosphate [cytosol] + Laminaribiose [cytosol] | several | - | - | -
Malate HNa lactate antiporter | L-Lactate [cytosol] + Sodium [cytosol] + 2 H+ [extracellular space] + L-Malate [extracellular space] => 2 H+ [cytosol] + L-Malate [cytosol] + L-Lactate [extracellular space] + Sodium [extracellular space] | several | - | WP_076776017.1 | -
Maltose transport via ABC system | ATP [cytosol] + H2O [cytosol] + Maltose [extracellular space] => ADP [cytosol] + H+ [cytosol] + Maltose [cytosol] + Phosphate [cytosol] | several | 3.6.3.19 | (WP_033126993.1 and WP_033127160.1 and WP_076780238.1) or (WP_076777169.1 and WP_076778735.1 and WP_076778738.1) | -
MALTHPabc | ATP [cytosol] + H2O [cytosol] + Maltoheptaose [extracellular space] => ADP [cytosol] + H+ [cytosol] + Maltoheptaose [cytosol] + Phosphate [cytosol] | several | - | WP_033126993.1 and WP_033127160.1 and WP_076780238.1 | -
MAN1P transport inout via proton symport | H+ [extracellular space] + D-Mannose 1-phosphate [extracellular space] <=> H+ [cytosol] + D-Mannose 1-phosphate [cytosol] | several | - | - | -
Magnesium transport in/out via permease (no H+) | Magnesium [extracellular space] => Magnesium [cytosol] | several | - | WP_076777292.1 or WP_076777308.1 | -
Molybdate transport via ABC system | ATP [cytosol] + H2O [cytosol] + Molybdate [extracellular space] => ADP [cytosol] + H+ [cytosol] + Molybdate [cytosol] + Phosphate [cytosol] | several | 3.6.3.29 | WP_076778972.1 and WP_076778975.1 and WP_076778978.1 | -
O-antigen unit (O5) translocase | H+ [periplasm] + Undecaprenyl diphosphate galactose-rhamnose-mannose-abequose-acetyl [cytosol] => H+ [cytosol] + Undecaprenyl diphosphate galactose-rhamnose-mannose-abequose-acetyl [periplasm] | several | - | - | -
O-antigen unit (O5) translocase | Undecaprenyl diphosphate galactose-rhamnose-mannose-abequose-acetyl [periplasm] => Undecaprenyl diphosphate galactose-rhamnose-mannose-abequose-acetyl [extracellular space] | several | - | - | -
Octadecanoate transport via proton symport | H+ [periplasm] + Octadecanoate (n-C18:0) [periplasm] => H+ [cytosol] + Octadecanoate (n-C18:0) [cytosol] | several | - | - | -
Octadecenoate transport via proton symport | H+ [periplasm] + Octadecenoate (n-C18:1) [periplasm] => H+ [cytosol] + Octadecenoate (n-C18:1) [cytosol] | several | - | - | -
Oxalate transport in via proton symport | H+ [extracellular space] + Oxalate [extracellular space] => H+ [cytosol] + Oxalate [cytosol] | several | - | - | -
Phosphate transport via ABC system | ATP [cytosol] + H2O [cytosol] + Phosphate [extracellular space] => ADP [cytosol] + H+ [cytosol] + 2 Phosphate [cytosol] | several | 3.6.3.27 | WP_076776197.1 or (WP_076776192.1 and WP_076776194.1 and WP_076776195.1 and WP_076776197.1) | -
Phosphate transport in/out via three Na+ symporter | 3 Sodium [extracellular space] + Phosphate [extracellular space] => 3 Sodium [cytosol] + Phosphate [cytosol] | several | - | WP_076776484.1 | -
D-ribose transport via ABC system | ATP [cytosol] + H2O [cytosol] + D-Ribose [extracellular space] => ADP [cytosol] + H+ [cytosol] + Phosphate [cytosol] + D-Ribose [cytosol] | several | 3.6.3.17 | (WP_033126993.1 and WP_033127160.1 and WP_076780238.1) or (WP_076779461.1 and WP_076779463.1 and WP_076781073.1 and WP_076781075.1) | -
Riboflavin transport in via proton symport | H+ [extracellular space] + Riboflavin [extracellular space] => H+ [cytosol] + Riboflavin [cytosol] | several | - | WP_076778519.1 | -
Ferredoxin:NAD oxidoreductase ( 2 protons traslocation) | 3 H+ [cytosol] + NAD+ [cytosol] + Ferredoxin (reduced form 4:2) [cytosol] => NADH [cytosol] + 2 H+ [extracellular space] + Ferredoxin (oxidized form 4:2) [cytosol] | several | - | WP_076777452.1 and WP_076777453.1 and WP_076777454.1 and WP_076777455.1 and WP_076777456.1 and WP_076777457.1 | -
Sulfur diffusion | Sulfur [extracellular space] <=> Sulfur [cytosol] | several | - | none (spontaneous) | -
Taurine transport via ABC system | ATP [cytosol] + H2O [cytosol] + Taurine [extracellular space] => ADP [cytosol] + H+ [cytosol] + Phosphate [cytosol] + Taurine [cytosol] | several | 3.6.3.36 | WP_076778366.1 and WP_076780960.1 and WP_076780962.1 | -
Thymine transport inout via proton symport | H+ [extracellular space] + Thymine [extracellular space] <=> H+ [cytosol] + Thymine [cytosol] | several | - | - | -
L threonine reversible transport via proton symport | H+ [extracellular space] + L-Threonine [extracellular space] <=> H+ [cytosol] + L-Threonine [cytosol] | several | - | WP_076777231.1 | -
Trehalose  transport via ABC system | ATP [cytosol] + H2O [cytosol] + Trehalose [extracellular space] => ADP [cytosol] + H+ [cytosol] + Phosphate [cytosol] + Trehalose [cytosol] | several | - | WP_033126993.1 and WP_033127160.1 and WP_076780238.1 | -
Uracil transport in via proton symport | H+ [extracellular space] + Uracil [extracellular space] => H+ [cytosol] + Uracil [cytosol] | several | - | WP_076779472.1 | -
Urate permease | H+ [extracellular space] + Urate [extracellular space] <=> H+ [cytosol] + Urate [cytosol] | several | - | WP_076777530.1 | -
L valine reversible transport via proton symport | H+ [extracellular space] + L-Valine [extracellular space] <=> H+ [cytosol] + L-Valine [cytosol] | several | - | WP_076781087.1 or (WP_076778035.1 and WP_076778037.1) | -
Xanthine transport in via proton symport | H+ [extracellular space] + Xanthine [extracellular space] => H+ [cytosol] + Xanthine [cytosol] | several | - | WP_076777530.1 | -
Xylotriose ABC transport | ATP [cytosol] + H2O [cytosol] + Xylotriose [extracellular space] => ADP [cytosol] + H+ [cytosol] + Phosphate [cytosol] + Xylotriose [cytosol] | several | - | - | -
D-xylose transport via ABC system | ATP [cytosol] + H2O [cytosol] + D-Xylose [extracellular space] => ADP [cytosol] + H+ [cytosol] + Phosphate [cytosol] + D-Xylose [cytosol] | several | - | (WP_033126993.1 and WP_033127160.1 and WP_076780238.1) or (WP_076778277.1 and WP_076778280.1 and WP_076778282.1) | -
Xylobiose ABC transport | ATP [cytosol] + H2O [cytosol] + Xylobiose [extracellular space] => ADP [cytosol] + H+ [cytosol] + Phosphate [cytosol] + Xylobiose [cytosol] | several | - | - | -
Calcium efflux  via ABC system | ATP [cytosol] + Calcium [cytosol] + H2O [cytosol] => ADP [cytosol] + H+ [cytosol] + Phosphate [cytosol] + Calcium [extracellular space] | several | 3.6.3, 3.6.3.8 | WP_076779797.1 | -
Citrate transport in via Ca complex | Calcium [extracellular space] + Citrate [extracellular space] + H+ [extracellular space] => Calcium [cytosol] + Citrate [cytosol] + H+ [cytosol] | several | - | WP_076780633.1 | -
Citrate transport in via Co complex | Citrate [extracellular space] + Co2+ [extracellular space] + H+ [extracellular space] => Citrate [cytosol] + Co2+ [cytosol] + H+ [cytosol] | several | - | WP_076780633.1 | -
Cobalt (Co+2) transport via diffusion (extracellular to cytoplasm) | Co2+ [cytosol] <=> Co2+ [extracellular space] | several | - | - | -
Cobalt transport via ABC system | ATP [cytosol] + H2O [cytosol] + Co2+ [extracellular space] => ADP [cytosol] + Co2+ [cytosol] + H+ [cytosol] + Phosphate [cytosol] | several | - | (WP_076776385.1 and WP_076776386.1 and WP_076780715.1) or (WP_076779181.1 and WP_076779184.1 and WP_076781039.1) | -

Genes: WP_076780214.1, WP_083582624.1, WP_076779797.1, WP_076776857.1, WP_076778243.1, WP_076779084.1, WP_076780633.1, WP_076776385.1, WP_076776386.1, WP_076780715.1, WP_076779181.1, WP_076779184.1, WP_076781039.1, WP_076776644.1, WP_076776488.1, WP_076776746.1, WP_076777404.1, WP_076778639.1, WP_033126993.1, WP_033127160.1, WP_076780238.1, WP_076777624.1, WP_076777223.1, WP_076777224.1, WP_076779783.1, WP_076780595.1, WP_076780596.1, WP_076780404.1, WP_076778587.1, WP_076781087.1, WP_076778035.1, WP_076778037.1, WP_076778553.1, WP_033126584.1, WP_076779838.1, WP_076779843.1, WP_076776017.1, WP_076777169.1, WP_076778735.1, WP_076778738.1, WP_076777292.1, WP_076777308.1, WP_076778972.1, WP_076778975.1, WP_076778978.1, WP_076776197.1, WP_076776192.1, WP_076776194.1, WP_076776195.1, WP_076776484.1, WP_076779461.1, WP_076779463.1, WP_076781073.1, WP_076781075.1, WP_076778519.1, WP_076777452.1, WP_076777453.1, WP_076777454.1, WP_076777455.1, WP_076777456.1, WP_076777457.1, WP_076778366.1, WP_076780960.1, WP_076780962.1, WP_076777231.1, WP_076779472.1, WP_076777530.1, WP_076778277.1, WP_076778280.1, WP_076778282.1